Organism: Amborella trichopoda
Source: MapMan bin assignment (PLAZA 5.0)

Genes assigned to this bin (1):
- ATR0661G060

MapMan bin: Photosynthesis > photophosphorylation > Cytb6/f to PS-I electron carriers > plastocyanin copper-protein (PetE)
Identifier: 1.1.3.1
Parent bin: Photosynthesis > photophosphorylation > Cytb6/f to PS-I electron carriers
